Organism: Homo sapiens

Predicted complexes listed under this subunit:
CLEC3B, RIPPLY3, RINL, [this subunit] [hu.MAP3]
CAPN5, PHTF2, GPR156, [this subunit], PHTF1 [hu.MAP3]
PHTF2, GPR156, ZNF564, [this subunit], PHTF1 [hu.MAP3]
GPR156, VANGL1, [this subunit], VANGL2, PHTF1 [hu.MAP2]
CD6, GRK5, VEZF1, DZIP1L, [this subunit], MYNN, CBY1 [hu.MAP3]
PLD1, GPR156, VANGL1, ZNF564, [this subunit], VANGL2, PHTF1 [hu.MAP2]

Subunit: TIFA